NADH dehydrogenase in Spongiibacter IMCC21906

Genome GCF_001010805.1 (Gammaproteobacteria); 2 of 15 orthologous groups present.

- NuoL, Membrane H+-translocase/NADH:ubiquinone oxidoreductase subunit 5 (chain L)/Multisubunit Na+/H+ antiporter, MnhA subunit (COG1009; EC 7.1.1.2): IMCC21906_RS03355 (WP_231580311.1, 489 aa)
- NuoI, Formate hydrogenlyase subunit 6/NADH:ubiquinone oxidoreductase 23 kD subunit (chain I) (COG1143; EC 7.1.1.2): IMCC21906_RS07180 (WP_047011597.1, 595 aa), IMCC21906_RS16540 (WP_082117294.1, 83 aa)
Not found in this genome: NuoB (COG0377), NuoD (COG0649), NuoK (COG0713), NuoA (COG0838), NuoJ (COG0839), NuoC (COG0852), NuoH (COG1005), NuoN (COG1007), NuoM (COG1008), NuoG (COG1034), NuoF (COG1894), NuoE (COG1905), NDUFA12 (COG3761)
